BGIOSGA007184 targets
Oryza sativa Indica Group, PlantRegMap

Method: promoter scan with the factor's binding motif, no further support

Genes with the motif in their promoter (1377):
BGIOSGA000011, BGIOSGA000022, BGIOSGA000033, BGIOSGA000063, BGIOSGA000073, BGIOSGA000079, BGIOSGA000165, BGIOSGA000220, BGIOSGA000271, BGIOSGA000307, BGIOSGA000333, BGIOSGA000355, BGIOSGA000387, BGIOSGA000394, BGIOSGA000431, BGIOSGA000470, BGIOSGA000480, BGIOSGA000491, BGIOSGA000511, BGIOSGA000535, BGIOSGA000553, BGIOSGA000575, BGIOSGA000584, BGIOSGA000750, BGIOSGA000772,
BGIOSGA000773, BGIOSGA000852, BGIOSGA000898, BGIOSGA000931, BGIOSGA000943, BGIOSGA000950, BGIOSGA000962, BGIOSGA000980, BGIOSGA001085, BGIOSGA001140, BGIOSGA001184, BGIOSGA001201, BGIOSGA001249, BGIOSGA001297, BGIOSGA001366, BGIOSGA001394, BGIOSGA001398, BGIOSGA001426, BGIOSGA001433, BGIOSGA001450, BGIOSGA001457, BGIOSGA001475, BGIOSGA001491, BGIOSGA001511, BGIOSGA001559,
BGIOSGA001561, BGIOSGA001583, BGIOSGA001615, BGIOSGA001685, BGIOSGA001716, BGIOSGA001723, BGIOSGA001739, BGIOSGA001792, BGIOSGA001795, BGIOSGA001822, BGIOSGA001829, BGIOSGA001859, BGIOSGA001954, BGIOSGA001955, BGIOSGA001964, BGIOSGA002016, BGIOSGA002029, BGIOSGA002042, BGIOSGA002061, BGIOSGA002118, BGIOSGA002172, BGIOSGA002190, BGIOSGA002207, BGIOSGA002210, BGIOSGA002214,
BGIOSGA002231, BGIOSGA002269, BGIOSGA002289, BGIOSGA002303, BGIOSGA002318, BGIOSGA002377, BGIOSGA002379, BGIOSGA002380, BGIOSGA002381, BGIOSGA002393, BGIOSGA002411, BGIOSGA002523, BGIOSGA002559, BGIOSGA002561, BGIOSGA002598, BGIOSGA002627, BGIOSGA002658, BGIOSGA002659, BGIOSGA002672, BGIOSGA002718, BGIOSGA002779, BGIOSGA002785, BGIOSGA002810, BGIOSGA002840, BGIOSGA002898,
BGIOSGA002949, BGIOSGA002960, BGIOSGA002968, BGIOSGA002998, BGIOSGA003073, BGIOSGA003100, BGIOSGA003101, BGIOSGA003132, BGIOSGA003138, BGIOSGA003176, BGIOSGA003183, BGIOSGA003206, BGIOSGA003241, BGIOSGA003261, BGIOSGA003274, BGIOSGA003305, BGIOSGA003355, BGIOSGA003362, BGIOSGA003379, BGIOSGA003383, BGIOSGA003394, BGIOSGA003417, BGIOSGA003453, BGIOSGA003482, BGIOSGA003595,
BGIOSGA003607, BGIOSGA003688, BGIOSGA003725, BGIOSGA003736, BGIOSGA003812, BGIOSGA003858, BGIOSGA003889, BGIOSGA003918, BGIOSGA003922, BGIOSGA003981, BGIOSGA003998, BGIOSGA004008, BGIOSGA004067, BGIOSGA004105, BGIOSGA004143, BGIOSGA004153, BGIOSGA004202, BGIOSGA004237, BGIOSGA004243, BGIOSGA004267, BGIOSGA004280, BGIOSGA004293, BGIOSGA004313, BGIOSGA004318, BGIOSGA004351,
BGIOSGA004352, BGIOSGA004370, BGIOSGA004384, BGIOSGA004451, BGIOSGA004478, BGIOSGA004486, BGIOSGA004502, BGIOSGA004509, BGIOSGA004518, BGIOSGA004541, BGIOSGA004640, BGIOSGA004645, BGIOSGA004663, BGIOSGA004753, BGIOSGA004754, BGIOSGA004781, BGIOSGA004793, BGIOSGA004795, BGIOSGA004807, BGIOSGA004896, BGIOSGA004944, BGIOSGA004966, BGIOSGA004992, BGIOSGA005003, BGIOSGA005027,
BGIOSGA005030, BGIOSGA005056, BGIOSGA005240, BGIOSGA005258, BGIOSGA005260, BGIOSGA005301, BGIOSGA005333, BGIOSGA005336, BGIOSGA005343, BGIOSGA005393, BGIOSGA005448, BGIOSGA005457, BGIOSGA005476, BGIOSGA005489, BGIOSGA005527, BGIOSGA005588, BGIOSGA005619, BGIOSGA005647, BGIOSGA005779, BGIOSGA005783, BGIOSGA005792, BGIOSGA005805, BGIOSGA005815, BGIOSGA005830, BGIOSGA005845,
BGIOSGA005889, BGIOSGA005965, BGIOSGA005993, BGIOSGA006007, BGIOSGA006039, BGIOSGA006119, BGIOSGA006125, BGIOSGA006177, BGIOSGA006196, BGIOSGA006197, BGIOSGA006233, BGIOSGA006239, BGIOSGA006336, BGIOSGA006338, BGIOSGA006378, BGIOSGA006451, BGIOSGA006471, BGIOSGA006477, BGIOSGA006478, BGIOSGA006482, BGIOSGA006490, BGIOSGA006497, BGIOSGA006522, BGIOSGA006554, BGIOSGA006561,
BGIOSGA006587, BGIOSGA006684, BGIOSGA006687, BGIOSGA006700, BGIOSGA006726, BGIOSGA006755, BGIOSGA006798, BGIOSGA006808, BGIOSGA006826, BGIOSGA006827, BGIOSGA006942, BGIOSGA006993, BGIOSGA007000, BGIOSGA007060, BGIOSGA007081, BGIOSGA007093, BGIOSGA007097, BGIOSGA007110, BGIOSGA007207, BGIOSGA007283, BGIOSGA007302, BGIOSGA007328, BGIOSGA007342, BGIOSGA007384, BGIOSGA007445,
BGIOSGA007473, BGIOSGA007489, BGIOSGA007490, BGIOSGA007494, BGIOSGA007520, BGIOSGA007526, BGIOSGA007546, BGIOSGA007649, BGIOSGA007701, BGIOSGA007813, BGIOSGA007821, BGIOSGA007833, BGIOSGA007879, BGIOSGA007882, BGIOSGA007908, BGIOSGA007920, BGIOSGA007953, BGIOSGA007978, BGIOSGA007983, BGIOSGA008003, BGIOSGA008038, BGIOSGA008074, BGIOSGA008075, BGIOSGA008083, BGIOSGA008158,
BGIOSGA008213, BGIOSGA008327, BGIOSGA008332, BGIOSGA008354, BGIOSGA008364, BGIOSGA008379, BGIOSGA008395, BGIOSGA008410, BGIOSGA008435, BGIOSGA008442, BGIOSGA008446, BGIOSGA008473, BGIOSGA008490, BGIOSGA008501, BGIOSGA008530, BGIOSGA008564, BGIOSGA008631, BGIOSGA008722, BGIOSGA008725, BGIOSGA008735, BGIOSGA008742, BGIOSGA008805, BGIOSGA008821, BGIOSGA008826, BGIOSGA008884,
BGIOSGA008922, BGIOSGA009051, BGIOSGA009102, BGIOSGA009103, BGIOSGA009120, BGIOSGA009129, BGIOSGA009136, BGIOSGA009153, BGIOSGA009175, BGIOSGA009204, BGIOSGA009228, BGIOSGA009275, BGIOSGA009294, BGIOSGA009370, BGIOSGA009422, BGIOSGA009423, BGIOSGA009468, BGIOSGA009508, BGIOSGA009512, BGIOSGA009515, BGIOSGA009558, BGIOSGA009559, BGIOSGA009565, BGIOSGA009614, BGIOSGA009697,
BGIOSGA009701, BGIOSGA009737, BGIOSGA009782, BGIOSGA009784, BGIOSGA009785, BGIOSGA009833, BGIOSGA009844, BGIOSGA009959, BGIOSGA010048, BGIOSGA010073, BGIOSGA010105, BGIOSGA010110, BGIOSGA010120, BGIOSGA010143, BGIOSGA010193, BGIOSGA010229, BGIOSGA010230, BGIOSGA010233, BGIOSGA010250, BGIOSGA010273, BGIOSGA010305, BGIOSGA010308, BGIOSGA010311, BGIOSGA010312, BGIOSGA010314,
BGIOSGA010353, BGIOSGA010374, BGIOSGA010523, BGIOSGA010525, BGIOSGA010528, BGIOSGA010541, BGIOSGA010542, BGIOSGA010579, BGIOSGA010586, BGIOSGA010592, BGIOSGA010615, BGIOSGA010617, BGIOSGA010629, BGIOSGA010632, BGIOSGA010647, BGIOSGA010689, BGIOSGA010707, BGIOSGA010777, BGIOSGA010780, BGIOSGA010800, BGIOSGA010811, BGIOSGA010829, BGIOSGA010875, BGIOSGA010933, BGIOSGA010939,
BGIOSGA010949, BGIOSGA010991, BGIOSGA011041, BGIOSGA011056, BGIOSGA011122, BGIOSGA011166, BGIOSGA011304, BGIOSGA011316, BGIOSGA011356, BGIOSGA011381, BGIOSGA011385, BGIOSGA011444, BGIOSGA011463, BGIOSGA011473, BGIOSGA011488, BGIOSGA011525, BGIOSGA011533, BGIOSGA011567, BGIOSGA011568, BGIOSGA011609, BGIOSGA011618, BGIOSGA011682, BGIOSGA011733, BGIOSGA011737, BGIOSGA011792,
BGIOSGA011798, BGIOSGA011829, BGIOSGA011833, BGIOSGA011867, BGIOSGA011898, BGIOSGA011899, BGIOSGA011919, BGIOSGA011956, BGIOSGA011960, BGIOSGA011967, BGIOSGA012003, BGIOSGA012008, BGIOSGA012020, BGIOSGA012033, BGIOSGA012086, BGIOSGA012141, BGIOSGA012200, BGIOSGA012270, BGIOSGA012311, BGIOSGA012327, BGIOSGA012343, BGIOSGA012345, BGIOSGA012381, BGIOSGA012430, BGIOSGA012446,
BGIOSGA012450, BGIOSGA012534, BGIOSGA012564, BGIOSGA012566, BGIOSGA012602, BGIOSGA012607, BGIOSGA012643, BGIOSGA012700, BGIOSGA012754, BGIOSGA012781, BGIOSGA012832, BGIOSGA012889, BGIOSGA012915, BGIOSGA012935, BGIOSGA012996, BGIOSGA013017, BGIOSGA013018, BGIOSGA013035, BGIOSGA013041, BGIOSGA013189, BGIOSGA013224, BGIOSGA013246, BGIOSGA013256, BGIOSGA013285, BGIOSGA013326,
BGIOSGA013346, BGIOSGA013383, BGIOSGA013384, BGIOSGA013445, BGIOSGA013467, BGIOSGA013476, BGIOSGA013486, BGIOSGA013496, BGIOSGA013520, BGIOSGA013550, BGIOSGA013588, BGIOSGA013593, BGIOSGA013599, BGIOSGA013644, BGIOSGA013657, BGIOSGA013689, BGIOSGA013726, BGIOSGA013727, BGIOSGA013744, BGIOSGA013802, BGIOSGA013823, BGIOSGA013824, BGIOSGA013843, BGIOSGA013852, BGIOSGA013888,
BGIOSGA013948, BGIOSGA013960, BGIOSGA014099, BGIOSGA014112, BGIOSGA014127, BGIOSGA014252, BGIOSGA014259, BGIOSGA014260, BGIOSGA014308, BGIOSGA014321, BGIOSGA014325, BGIOSGA014371, BGIOSGA014379, BGIOSGA014384, BGIOSGA014388, BGIOSGA014439, BGIOSGA014484, BGIOSGA014507, BGIOSGA014530, BGIOSGA014577, BGIOSGA014582, BGIOSGA014588, BGIOSGA014626, BGIOSGA014641, BGIOSGA014653,
BGIOSGA014684, BGIOSGA014687, BGIOSGA014699, BGIOSGA014728, BGIOSGA014742, BGIOSGA014822, BGIOSGA014839, BGIOSGA014849, BGIOSGA014869, BGIOSGA014916, BGIOSGA014957, BGIOSGA014984, BGIOSGA015009, BGIOSGA015083, BGIOSGA015134, BGIOSGA015170, BGIOSGA015201, BGIOSGA015254, BGIOSGA015294, BGIOSGA015308, BGIOSGA015309, BGIOSGA015413, BGIOSGA015500, BGIOSGA015541, BGIOSGA015545,
BGIOSGA015553, BGIOSGA015572, BGIOSGA015624, BGIOSGA015681, BGIOSGA015777, BGIOSGA015813, BGIOSGA015821, BGIOSGA015832, BGIOSGA016010, BGIOSGA016085, BGIOSGA016157, BGIOSGA016210, BGIOSGA016278, BGIOSGA016306, BGIOSGA016342, BGIOSGA016349, BGIOSGA016432, BGIOSGA016446, BGIOSGA016485, BGIOSGA016488, BGIOSGA016505, BGIOSGA016609, BGIOSGA016610, BGIOSGA016620, BGIOSGA016647,
BGIOSGA016677, BGIOSGA016710, BGIOSGA016718, BGIOSGA016740, BGIOSGA016765, BGIOSGA016841, BGIOSGA016879, BGIOSGA016884, BGIOSGA017019, BGIOSGA017070, BGIOSGA017080, BGIOSGA017118, BGIOSGA017131, BGIOSGA017161, BGIOSGA017259, BGIOSGA017266, BGIOSGA017317, BGIOSGA017330, BGIOSGA017356, BGIOSGA017365, BGIOSGA017438, BGIOSGA017532, BGIOSGA017542, BGIOSGA017551, BGIOSGA017561,
BGIOSGA017585, BGIOSGA017589, BGIOSGA017597, BGIOSGA017657, BGIOSGA017685, BGIOSGA017725, BGIOSGA017761, BGIOSGA017841, BGIOSGA017859, BGIOSGA017876, BGIOSGA017904, BGIOSGA017905, BGIOSGA018004, BGIOSGA018028, BGIOSGA018029, BGIOSGA018031, BGIOSGA018040, BGIOSGA018081, BGIOSGA018084, BGIOSGA018089, BGIOSGA018120, BGIOSGA018124, BGIOSGA018127, BGIOSGA018160, BGIOSGA018197,
BGIOSGA018205, BGIOSGA018251, BGIOSGA018306, BGIOSGA018352, BGIOSGA018384, BGIOSGA018388, BGIOSGA018417, BGIOSGA018465, BGIOSGA018470, BGIOSGA018482, BGIOSGA018487, BGIOSGA018596, BGIOSGA018631, BGIOSGA018658, BGIOSGA018700, BGIOSGA018751, BGIOSGA018764, BGIOSGA018792, BGIOSGA018839, BGIOSGA018849, BGIOSGA018869, BGIOSGA018875, BGIOSGA018921, BGIOSGA018924, BGIOSGA018930,
BGIOSGA019037, BGIOSGA019051, BGIOSGA019068, BGIOSGA019084, BGIOSGA019096, BGIOSGA019114, BGIOSGA019117, BGIOSGA019149, BGIOSGA019175, BGIOSGA019195, BGIOSGA019215, BGIOSGA019259, BGIOSGA019284, BGIOSGA019361, BGIOSGA019382, BGIOSGA019387, BGIOSGA019399, BGIOSGA019402, BGIOSGA019409, BGIOSGA019412, BGIOSGA019456, BGIOSGA019515, BGIOSGA019537, BGIOSGA019604, BGIOSGA019634,
BGIOSGA019636, BGIOSGA019654, BGIOSGA019663, BGIOSGA019704, BGIOSGA019729, BGIOSGA019754, BGIOSGA019779, BGIOSGA019785, BGIOSGA019829, BGIOSGA019870, BGIOSGA019902, BGIOSGA019953, BGIOSGA019965, BGIOSGA019990, BGIOSGA020017, BGIOSGA020025, BGIOSGA020114, BGIOSGA020119, BGIOSGA020146, BGIOSGA020148, BGIOSGA020180, BGIOSGA020220, BGIOSGA020236, BGIOSGA020368, BGIOSGA020372,
BGIOSGA020385, BGIOSGA020404, BGIOSGA020410, BGIOSGA020412, BGIOSGA020448, BGIOSGA020497, BGIOSGA020506, BGIOSGA020620, BGIOSGA020621, BGIOSGA020628, BGIOSGA020634, BGIOSGA020655, BGIOSGA020661, BGIOSGA020691, BGIOSGA020700, BGIOSGA020706, BGIOSGA020708, BGIOSGA020713, BGIOSGA020727, BGIOSGA020756, BGIOSGA020757, BGIOSGA020824, BGIOSGA020833, BGIOSGA020841, BGIOSGA020847,
BGIOSGA020863, BGIOSGA020874, BGIOSGA020893, BGIOSGA020897, BGIOSGA020920, BGIOSGA020939, BGIOSGA020966, BGIOSGA020986, BGIOSGA021006, BGIOSGA021063, BGIOSGA021144, BGIOSGA021210, BGIOSGA021213, BGIOSGA021217, BGIOSGA021276, BGIOSGA021284, BGIOSGA021295, BGIOSGA021336, BGIOSGA021418, BGIOSGA021421, BGIOSGA021482, BGIOSGA021529, BGIOSGA021621, BGIOSGA021627, BGIOSGA021630,
BGIOSGA021647, BGIOSGA021654, BGIOSGA021699, BGIOSGA021703, BGIOSGA021725, BGIOSGA021734, BGIOSGA021762, BGIOSGA021861, BGIOSGA021875, BGIOSGA021882, BGIOSGA021889, BGIOSGA021943, BGIOSGA021967, BGIOSGA021984, BGIOSGA022050, BGIOSGA022053, BGIOSGA022057, BGIOSGA022112, BGIOSGA022120, BGIOSGA022134, BGIOSGA022157, BGIOSGA022182, BGIOSGA022204, BGIOSGA022211, BGIOSGA022224,
BGIOSGA022261, BGIOSGA022268, BGIOSGA022273, BGIOSGA022288, BGIOSGA022293, BGIOSGA022374, BGIOSGA022397, BGIOSGA022399, BGIOSGA022412, BGIOSGA022473, BGIOSGA022479, BGIOSGA022494, BGIOSGA022528, BGIOSGA022538, BGIOSGA022542, BGIOSGA022548, BGIOSGA022554, BGIOSGA022563, BGIOSGA022617, BGIOSGA022628, BGIOSGA022632, BGIOSGA022651, BGIOSGA022654, BGIOSGA022655, BGIOSGA022674,
BGIOSGA022721, BGIOSGA022773, BGIOSGA022810, BGIOSGA022820, BGIOSGA022826, BGIOSGA022886, BGIOSGA022899, BGIOSGA022908, BGIOSGA022989, BGIOSGA023006, BGIOSGA023030, BGIOSGA023043, BGIOSGA023067, BGIOSGA023069, BGIOSGA023073, BGIOSGA023074, BGIOSGA023081, BGIOSGA023100, BGIOSGA023106, BGIOSGA023120, BGIOSGA023145, BGIOSGA023187, BGIOSGA023210, BGIOSGA023238, BGIOSGA023299,
BGIOSGA023301, BGIOSGA023310, BGIOSGA023317, BGIOSGA023334, BGIOSGA023342, BGIOSGA023382, BGIOSGA023399, BGIOSGA023400, BGIOSGA023438, BGIOSGA023500, BGIOSGA023515, BGIOSGA023596, BGIOSGA023602, BGIOSGA023646, BGIOSGA023657, BGIOSGA023672, BGIOSGA023695, BGIOSGA023710, BGIOSGA023733, BGIOSGA023764, BGIOSGA023771, BGIOSGA023821, BGIOSGA023863, BGIOSGA023868, BGIOSGA023884,
BGIOSGA023893, BGIOSGA023925, BGIOSGA023945, BGIOSGA023948, BGIOSGA023949, BGIOSGA023958, BGIOSGA023971, BGIOSGA024018, BGIOSGA024112, BGIOSGA024151, BGIOSGA024171, BGIOSGA024210, BGIOSGA024227, BGIOSGA024241, BGIOSGA024329, BGIOSGA024340, BGIOSGA024395, BGIOSGA024397, BGIOSGA024407, BGIOSGA024437, BGIOSGA024439, BGIOSGA024440, BGIOSGA024496, BGIOSGA024530, BGIOSGA024536,
BGIOSGA024572, BGIOSGA024575, BGIOSGA024622, BGIOSGA024639, BGIOSGA024658, BGIOSGA024704, BGIOSGA024744, BGIOSGA024757, BGIOSGA024775, BGIOSGA024796, BGIOSGA024799, BGIOSGA024800, BGIOSGA024810, BGIOSGA024849, BGIOSGA024855, BGIOSGA024915, BGIOSGA024928, BGIOSGA024937, BGIOSGA024970, BGIOSGA025106, BGIOSGA025117, BGIOSGA025127, BGIOSGA025135, BGIOSGA025138, BGIOSGA025140,
BGIOSGA025153, BGIOSGA025193, BGIOSGA025194, BGIOSGA025208, BGIOSGA025224, BGIOSGA025240, BGIOSGA025259, BGIOSGA025268, BGIOSGA025294, BGIOSGA025301, BGIOSGA025334, BGIOSGA025348, BGIOSGA025352, BGIOSGA025368, BGIOSGA025388, BGIOSGA025389, BGIOSGA025401, BGIOSGA025416, BGIOSGA025422, BGIOSGA025426, BGIOSGA025429, BGIOSGA025480, BGIOSGA025490, BGIOSGA025493, BGIOSGA025536,
BGIOSGA025542, BGIOSGA025559, BGIOSGA025567, BGIOSGA025571, BGIOSGA025599, BGIOSGA025648, BGIOSGA025733, BGIOSGA025747, BGIOSGA025756, BGIOSGA025887, BGIOSGA025895, BGIOSGA025900, BGIOSGA025938, BGIOSGA025951, BGIOSGA025997, BGIOSGA026003, BGIOSGA026021, BGIOSGA026025, BGIOSGA026078, BGIOSGA026104, BGIOSGA026129, BGIOSGA026139, BGIOSGA026166, BGIOSGA026214, BGIOSGA026250,
BGIOSGA026276, BGIOSGA026349, BGIOSGA026377, BGIOSGA026385, BGIOSGA026394, BGIOSGA026414, BGIOSGA026510, BGIOSGA026515, BGIOSGA026543, BGIOSGA026601, BGIOSGA026643, BGIOSGA026650, BGIOSGA026652, BGIOSGA026659, BGIOSGA026672, BGIOSGA026775, BGIOSGA026791, BGIOSGA026835, BGIOSGA026839, BGIOSGA026840, BGIOSGA026841, BGIOSGA026956, BGIOSGA026968, BGIOSGA026974, BGIOSGA026994,
BGIOSGA026998, BGIOSGA027006, BGIOSGA027018, BGIOSGA027028, BGIOSGA027223, BGIOSGA027267, BGIOSGA027289, BGIOSGA027307, BGIOSGA027356, BGIOSGA027358, BGIOSGA027395, BGIOSGA027446, BGIOSGA027501, BGIOSGA027529, BGIOSGA027578, BGIOSGA027606, BGIOSGA027672, BGIOSGA027680, BGIOSGA027691, BGIOSGA027708, BGIOSGA027744, BGIOSGA027754, BGIOSGA027845, BGIOSGA027879, BGIOSGA027920,
BGIOSGA027932, BGIOSGA027966, BGIOSGA028035, BGIOSGA028080, BGIOSGA028157, BGIOSGA028162, BGIOSGA028171, BGIOSGA028172, BGIOSGA028179, BGIOSGA028183, BGIOSGA028236, BGIOSGA028286, BGIOSGA028354, BGIOSGA028388, BGIOSGA028421, BGIOSGA028423, BGIOSGA028481, BGIOSGA028509, BGIOSGA028576, BGIOSGA028579, BGIOSGA028583, BGIOSGA028596, BGIOSGA028598, BGIOSGA028677, BGIOSGA028684,
BGIOSGA028706, BGIOSGA028715, BGIOSGA028738, BGIOSGA028765, BGIOSGA028802, BGIOSGA028828, BGIOSGA028864, BGIOSGA028890, BGIOSGA028894, BGIOSGA028900, BGIOSGA028911, BGIOSGA028942, BGIOSGA028976, BGIOSGA028997, BGIOSGA029028, BGIOSGA029037, BGIOSGA029070, BGIOSGA029101, BGIOSGA029114, BGIOSGA029123, BGIOSGA029169, BGIOSGA029171, BGIOSGA029283, BGIOSGA029288, BGIOSGA029303,
BGIOSGA029340, BGIOSGA029361, BGIOSGA029397, BGIOSGA029491, BGIOSGA029504, BGIOSGA029559, BGIOSGA029564, BGIOSGA029592, BGIOSGA029619, BGIOSGA029639, BGIOSGA029659, BGIOSGA029676, BGIOSGA029720, BGIOSGA029725, BGIOSGA029734, BGIOSGA029793, BGIOSGA029827, BGIOSGA029852, BGIOSGA029922, BGIOSGA029962, BGIOSGA030025, BGIOSGA030050, BGIOSGA030094, BGIOSGA030120, BGIOSGA030130,
BGIOSGA030144, BGIOSGA030161, BGIOSGA030308, BGIOSGA030380, BGIOSGA030390, BGIOSGA030419, BGIOSGA030423, BGIOSGA030443, BGIOSGA030461, BGIOSGA030476, BGIOSGA030480, BGIOSGA030506, BGIOSGA030598, BGIOSGA030600, BGIOSGA030618, BGIOSGA030626, BGIOSGA030685, BGIOSGA030710, BGIOSGA030739, BGIOSGA030741, BGIOSGA030794, BGIOSGA030831, BGIOSGA030856, BGIOSGA030880, BGIOSGA030888,
BGIOSGA030893, BGIOSGA030898, BGIOSGA030907, BGIOSGA030927, BGIOSGA030935, BGIOSGA030982, BGIOSGA031000, BGIOSGA031009, BGIOSGA031023, BGIOSGA031037, BGIOSGA031043, BGIOSGA031077, BGIOSGA031084, BGIOSGA031122, BGIOSGA031130, BGIOSGA031166, BGIOSGA031211, BGIOSGA031227, BGIOSGA031311, BGIOSGA031352, BGIOSGA031353, BGIOSGA031387, BGIOSGA031438, BGIOSGA031448, BGIOSGA031485,
BGIOSGA031537, BGIOSGA031542, BGIOSGA031566, BGIOSGA031569, BGIOSGA031594, BGIOSGA031608, BGIOSGA031708, BGIOSGA031748, BGIOSGA031755, BGIOSGA031768, BGIOSGA031883, BGIOSGA031891, BGIOSGA031892, BGIOSGA031900, BGIOSGA031915, BGIOSGA031916, BGIOSGA031932, BGIOSGA031966, BGIOSGA031996, BGIOSGA032042, BGIOSGA032063, BGIOSGA032090, BGIOSGA032104, BGIOSGA032119, BGIOSGA032130,
BGIOSGA032285, BGIOSGA032300, BGIOSGA032373, BGIOSGA032376, BGIOSGA032383, BGIOSGA032507, BGIOSGA032528, BGIOSGA032530, BGIOSGA032564, BGIOSGA032583, BGIOSGA032598, BGIOSGA032642, BGIOSGA032693, BGIOSGA032701, BGIOSGA032702, BGIOSGA032776, BGIOSGA032779, BGIOSGA032781, BGIOSGA032815, BGIOSGA032820, BGIOSGA032846, BGIOSGA032848, BGIOSGA032855, BGIOSGA032880, BGIOSGA032934,
BGIOSGA032935, BGIOSGA032946, BGIOSGA033007, BGIOSGA033027, BGIOSGA033071, BGIOSGA033080, BGIOSGA033094, BGIOSGA033100, BGIOSGA033107, BGIOSGA033121, BGIOSGA033161, BGIOSGA033202, BGIOSGA033251, BGIOSGA033265, BGIOSGA033285, BGIOSGA033349, BGIOSGA033372, BGIOSGA033389, BGIOSGA033404, BGIOSGA033415, BGIOSGA033418, BGIOSGA033431, BGIOSGA033436, BGIOSGA033448, BGIOSGA033478,
BGIOSGA033485, BGIOSGA033516, BGIOSGA033558, BGIOSGA033609, BGIOSGA033682, BGIOSGA033704, BGIOSGA033729, BGIOSGA033730, BGIOSGA033770, BGIOSGA033842, BGIOSGA033868, BGIOSGA033871, BGIOSGA033906, BGIOSGA033932, BGIOSGA033942, BGIOSGA033959, BGIOSGA033978, BGIOSGA034087, BGIOSGA034112, BGIOSGA034114, BGIOSGA034120, BGIOSGA034147, BGIOSGA034182, BGIOSGA034215, BGIOSGA034216,
BGIOSGA034234, BGIOSGA034246, BGIOSGA034268, BGIOSGA034272, BGIOSGA034319, BGIOSGA034338, BGIOSGA034379, BGIOSGA034423, BGIOSGA034441, BGIOSGA034461, BGIOSGA034476, BGIOSGA034501, BGIOSGA034534, BGIOSGA034559, BGIOSGA034563, BGIOSGA034565, BGIOSGA034585, BGIOSGA034590, BGIOSGA034630, BGIOSGA034645, BGIOSGA034668, BGIOSGA034693, BGIOSGA034731, BGIOSGA034740, BGIOSGA034777,
BGIOSGA034827, BGIOSGA034841, BGIOSGA034877, BGIOSGA034933, BGIOSGA034946, BGIOSGA035042, BGIOSGA035064, BGIOSGA035157, BGIOSGA035179, BGIOSGA035362, BGIOSGA035367, BGIOSGA035376, BGIOSGA035384, BGIOSGA035386, BGIOSGA035395, BGIOSGA035454, BGIOSGA035475, BGIOSGA035518, BGIOSGA035545, BGIOSGA035554, BGIOSGA035595, BGIOSGA035715, BGIOSGA035762, BGIOSGA035772, BGIOSGA035782,
BGIOSGA035792, BGIOSGA035794, BGIOSGA035846, BGIOSGA035863, BGIOSGA035871, BGIOSGA035879, BGIOSGA035895, BGIOSGA035929, BGIOSGA035950, BGIOSGA035966, BGIOSGA036001, BGIOSGA036002, BGIOSGA036010, BGIOSGA036024, BGIOSGA036058, BGIOSGA036066, BGIOSGA036069, BGIOSGA036172, BGIOSGA036178, BGIOSGA036234, BGIOSGA036245, BGIOSGA036267, BGIOSGA036270, BGIOSGA036293, BGIOSGA036295,
BGIOSGA036330, BGIOSGA036379, BGIOSGA036384, BGIOSGA036388, BGIOSGA036423, BGIOSGA036455, BGIOSGA036470, BGIOSGA036476, BGIOSGA036506, BGIOSGA036596, BGIOSGA036663, BGIOSGA036678, BGIOSGA036681, BGIOSGA036685, BGIOSGA036690, BGIOSGA036800, BGIOSGA036819, BGIOSGA036833, BGIOSGA036835, BGIOSGA036838, BGIOSGA036841, BGIOSGA036888, BGIOSGA036890, BGIOSGA036904, BGIOSGA036947,
BGIOSGA036983, BGIOSGA037027, BGIOSGA037034, BGIOSGA037051, BGIOSGA037095, BGIOSGA037108, BGIOSGA037110, BGIOSGA037113, BGIOSGA037157, BGIOSGA037183, BGIOSGA037190, BGIOSGA037191, BGIOSGA037286, BGIOSGA037318, BGIOSGA037340, BGIOSGA037387, BGIOSGA037403, BGIOSGA037416, BGIOSGA037420, BGIOSGA037468, BGIOSGA037492, BGIOSGA037501, BGIOSGA037507, BGIOSGA037513, BGIOSGA037516,
BGIOSGA037603, BGIOSGA037614, BGIOSGA037615, BGIOSGA037616, BGIOSGA037618, BGIOSGA037680, BGIOSGA037737, BGIOSGA037787, BGIOSGA037790, BGIOSGA037800, BGIOSGA037837, BGIOSGA037849, BGIOSGA037858, BGIOSGA037872, BGIOSGA037882, BGIOSGA037905, BGIOSGA037942, BGIOSGA037961, BGIOSGA037995, BGIOSGA038070, BGIOSGA038103, BGIOSGA038114, BGIOSGA038170, BGIOSGA038284, BGIOSGA038357,
BGIOSGA038467, BGIOSGA038487, BGIOSGA038489, BGIOSGA038594, BGIOSGA038719, BGIOSGA038999, BGIOSGA039109, BGIOSGA039212, BGIOSGA039257, BGIOSGA039432, BGIOSGA039448, BGIOSGA039518, BGIOSGA039698, BGIOSGA039750, BGIOSGA039793, BGIOSGA039837, BGIOSGA040039, BGIOSGA040141, BGIOSGA040142, BGIOSGA040296, BGIOSGA040415, BGIOSGA040493, BGIOSGA040494, BGIOSGA040511, BGIOSGA040621,
BGIOSGA040715, BGIOSGA040745
